Path2Models BMID000000142047: genome-scale metabolic model of Candida albicans (strain SC5314 / ATCC MYA-2876)
Generated automatically from KEGG and MetaCyc with the SuBliMinaL Toolbox for the Path2Models project (PMID 24180668). The file also holds 1074 placeholder transport steps without genes, one for each metabolite, which are not listed.

The model has 1118 reactions, 2090 metabolites and 1225 genes. Metabolites by compartment: intracellular 1029, extracellular 1028, biomass 33.
The model assigns no subsystems; reactions are grouped by the KEGG pathway of their KEGG reaction, so a group may be only a fragment of its pathway. Arrows are two-way because the pipeline did not curate directions.

Subsystems (reactions, genes):
- Purine metabolism: 85, 165
- Pyrimidine metabolism: 64, 124
- Arginine and proline metabolism: 47, 57
- Fatty acid biosynthesis: 45, 28
- Glycerophospholipid metabolism: 45, 60
- Glycolysis / Gluconeogenesis: 41, 82
- Cysteine and methionine metabolism: 41, 57
- Pyruvate metabolism: 36, 80
- Glycine, serine and threonine metabolism: 33, 63
- Amino sugar and nucleotide sugar metabolism: 29, 57
- Alanine, aspartate and glutamate metabolism: 29, 46
- Phenylalanine, tyrosine and tryptophan biosynthesis: 27, 36
- Citrate cycle (TCA cycle): 26, 57
- Tyrosine metabolism: 26, 32
- Tryptophan metabolism: 25, 21
- N-Glycan biosynthesis: 25, 49
- One carbon pool by folate: 24, 28
- Aminoacyl-tRNA biosynthesis: 24, 70
- Methane metabolism: 23, 60
- Steroid biosynthesis: 23, 29
- Starch and sucrose metabolism: 22, 47
- Valine, leucine and isoleucine degradation: 22, 36
- Carbon fixation pathways in prokaryotes: 22, 76
- Glutathione metabolism: 22, 43
- Reactions with no subsystem: 22, 54
- Valine, leucine and isoleucine biosynthesis: 22, 16
- Pentose phosphate pathway: 19, 40
- Pantothenate and CoA biosynthesis: 19, 29
- Folate biosynthesis: 19, 14
- Glyoxylate and dicarboxylate metabolism: 18, 39
- Porphyrin and chlorophyll metabolism: 18, 29
- Carbon fixation in photosynthetic organisms: 17, 36
- Fatty acid elongation: 17, 30
- Fatty acid degradation: 17, 30
- Terpenoid backbone biosynthesis: 17, 28
- Butanoate metabolism: 16, 42
- Ubiquinone and other terpenoid-quinone biosynthesis: 16, 23
- Sphingolipid metabolism: 16, 23
- Nicotinate and nicotinamide metabolism: 16, 21
- Propanoate metabolism: 15, 18
- Lysine degradation: 15, 23
- Fructose and mannose metabolism: 14, 32
- Inositol phosphate metabolism: 14, 23
- Glycerolipid metabolism: 14, 28
- Lysine biosynthesis: 14, 26
- beta-Alanine metabolism: 14, 26
- Histidine metabolism: 14, 19
- Vitamin B6 metabolism: 14, 12
- Galactose metabolism: 13, 27
- Biosynthesis of unsaturated fatty acids: 13, 25
- Various types of N-glycan biosynthesis: 13, 31
- Ether lipid metabolism: 12, 13
- Sulfur metabolism: 11, 16
- Cyanoamino acid metabolism: 11, 16
- Phenylalanine metabolism: 11, 28
- Glycosylphosphatidylinositol(GPI)-anchor biosynthesis: 10, 25
- Riboflavin metabolism: 10, 14
- Selenocompound metabolism: 9, 17
- Nitrogen metabolism: 8, 14
- alpha-Linolenic acid metabolism: 8, 11
- Thiamine metabolism: 8, 6
- Taurine and hypotaurine metabolism: 6, 19
- Biotin metabolism: 6, 7
- Lipoic acid metabolism: 6, 6
- Pentose and glucuronate interconversions: 5, 9
- Other types of O-glycan biosynthesis: 5, 14
- Arachidonic acid metabolism: 5, 12
- Chloroalkane and chloroalkene degradation: 5, 10
- Tropane, piperidine and pyridine alkaloid biosynthesis: 4, 16
- Streptomycin biosynthesis: 4, 14
- Steroid hormone biosynthesis: 4, 2
- Chlorocyclohexane and chlorobenzene degradation: 4, 5
- Ascorbate and aldarate metabolism: 3, 3
- Synthesis and degradation of ketone bodies: 3, 4
- Isoquinoline alkaloid biosynthesis: 3, 16
- D-Glutamine and D-glutamate metabolism: 3, 7
- Glucosinolate biosynthesis: 3, 2
- Styrene degradation: 3, 8
- D-Arginine and D-ornithine metabolism: 3, 2
- Sesquiterpenoid and triterpenoid biosynthesis: 3, 4
- Benzoate degradation: 2, 3
- Novobiocin biosynthesis: 2, 16
- C5-Branched dibasic acid metabolism: 2, 4
- Glycosaminoglycan degradation: 2, 1
- Fluorobenzoate degradation: 2, 4
- Phosphonate and phosphinate metabolism: 2, 4
- Glycosphingolipid biosynthesis - ganglio series: 2, 1
- Retinol metabolism: 2, 8
- Geraniol degradation: 2, 5
- Atrazine degradation: 1, 2
- Betalain biosynthesis: 1, 1
- Tetracycline biosynthesis: 1, 1
- Aflatoxin biosynthesis: 1, 1
- Carotenoid biosynthesis: 1, 2
- Polyketide sugar unit biosynthesis: 1, 2
- Biosynthesis of vancomycin group antibiotics: 1, 2
- Linoleic acid metabolism: 1, 2
- Zeatin biosynthesis: 1, 2
- Toluene degradation: 1, 1
- Aminobenzoate degradation: 1, 1
- Phenylpropanoid biosynthesis: 1, 3
- Butirosin and neomycin biosynthesis: 1, 8
- Biosynthesis of ansamycins: 1, 2
- Limonene and pinene degradation: 1, 2

Biomass reaction BIOMASS_REACTION: glycine + L-tyrosine zwitterion + L-aspartate(1-) + L-lysinium(1+) + L-threonine zwitterion + L-isoleucine zwitterion + L-leucine zwitterion + L-valine zwitterion + L-argininium(1+) + L-asparagine zwitterion + glutamate(1-) + L-glutamine zwitterion + L-proline + L-histidine zwitterion + L-alanine zwitterion + L-serine + L-cysteine zwitterion + L-methionine zwitterion + L-phenylalanine + L-tryptophan zwitterion + AMP + GMP(3-) + CMP + UMP(2-) + dAMP + dGMP(2-) + dCMP(2-) + dTMP + glycogen + ATP => ADP + phosphate + biomass